LPS lipid A biosynthesis in Paucilactobacillus oligofermentans DSM 15707 = LMG 22743

Class: Bacterial outer membrane biogenesis. Proteins placed by automatic annotation (unreviewed entries).

Member: glucosamine-1-phosphate N-acetyltransferase (EC 2.3.1.157); UDP-N-acetylglucosamine diphosphorylase (EC 2.7.7.23). Genes: glmU (FC70_GL000057, A0A0R1RP78)
  alpha-D-glucosamine 1-phosphate + acetyl-CoA = N-acetyl-alpha-D-glucosamine 1-phosphate + CoA + H(+) [RHEA:13725]
  N-acetyl-alpha-D-glucosamine 1-phosphate + UTP + H(+) = UDP-N-acetyl-alpha-D-glucosamine + diphosphate [RHEA:13509]
